Organism: Utricularia gibba
Source: MapMan bin assignment (PLAZA 5.0)

Genes assigned to this bin (1):
- unitig_32.g10757

MapMan bin: Photosynthesis > photophosphorylation > cytochrome b6/f complex > assembly > assembly factor (HCF222)
Identifier: 1.1.2.9.4
Parent bin: Photosynthesis > photophosphorylation > cytochrome b6/f complex > assembly
